# Aminoacyl-tRNA biosynthesis - Rhizobium binxianense
KEGG pathway rbin00970
Organism: Rhizobium binxianense (Prokaryotes > Bacteria > Alphaproteobacteria > Rhizobium)
The steps and any description are KEGG's general ones. This genome's genes are matched to them by orthology.
Class: Genetic Information Processing > Translation

Reactions:
L-Tyrosine => L-Tyrosyl-tRNA(Tyr). ATP + L-Tyrosine + tRNA(Tyr) <=> AMP + Diphosphate + L-Tyrosyl-tRNA(Tyr) (R02918, EC 6.1.1.1). Catalysed by tyrosyl-tRNA synthetase: tyrS (PO860_09750).
L-Alanine => L-Alanyl-tRNA. ATP + L-Alanine + tRNA(Ala) <=> AMP + Diphosphate + L-Alanyl-tRNA (R03038, EC 6.1.1.7). Catalysed by alanyl-tRNA synthetase: alaS (PO860_10070).
L-Arginine => L-Arginyl-tRNA(Arg). ATP + L-Arginine + tRNA(Arg) <=> AMP + Diphosphate + L-Arginyl-tRNA(Arg) (R03646, EC 6.1.1.19). Catalysed by arginyl-tRNA synthetase: argS (PO860_07450).
L-Asparaginyl-tRNA(Asn) => L-Aspartyl-tRNA(Asn). L-Asparaginyl-tRNA(Asn) + L-Glutamate + Orthophosphate + ADP <=> L-Aspartyl-tRNA(Asn) + L-Glutamine + ATP + H2O (R04212, EC 6.3.5.6). Catalysed by aspartyl-tRNA(Asn)/glutamyl-tRNA(Gln) amidotransferase subunit A: gatA (PO860_07640), PO860_21420; aspartyl-tRNA(Asn)/glutamyl-tRNA(Gln) amidotransferase subunit B: gatB (PO860_07670); aspartyl-tRNA(Asn)/glutamyl-tRNA(Gln) amidotransferase subunit C: gatC (PO860_07635).
L-Cysteine => L-Cysteinyl-tRNA(Cys). ATP + L-Cysteine + tRNA(Cys) <=> AMP + Diphosphate + L-Cysteinyl-tRNA(Cys) (R03650, EC 6.1.1.16). Catalysed by cysteinyl-tRNA synthetase: cysS (PO860_05380).
Glutaminyl-tRNA => L-Glutamyl-tRNA(Gln). Glutaminyl-tRNA + L-Glutamate + Orthophosphate + ADP <=> L-Glutamyl-tRNA(Gln) + L-Glutamine + ATP + H2O (R03905, EC 6.3.5.7). Catalysed by aspartyl-tRNA(Asn)/glutamyl-tRNA(Gln) amidotransferase subunit A: gatA, PO860_21420; aspartyl-tRNA(Asn)/glutamyl-tRNA(Gln) amidotransferase subunit B: gatB; aspartyl-tRNA(Asn)/glutamyl-tRNA(Gln) amidotransferase subunit C: gatC.
Glycine => Glycyl-tRNA(Gly). ATP + Glycine + tRNA(Gly) <=> AMP + Diphosphate + Glycyl-tRNA(Gly) (R03654, EC 6.1.1.14). Catalysed by glycyl-tRNA synthetase alpha chain: PO860_02680; glycyl-tRNA synthetase beta chain: glyS (PO860_02720); glycyl-tRNA synthetase: PO860_10175.
L-Histidine => L-Histidyl-tRNA(His). ATP + L-Histidine + tRNA(His) <=> AMP + Diphosphate + L-Histidyl-tRNA(His) (R03655, EC 6.1.1.21). Catalysed by histidyl-tRNA synthetase: hisS (PO860_02375).
L-Isoleucine => L-Isoleucyl-tRNA(Ile). ATP + L-Isoleucine + tRNA(Ile) <=> AMP + Diphosphate + L-Isoleucyl-tRNA(Ile) (R03656, EC 6.1.1.5). Catalysed by isoleucyl-tRNA synthetase: ileS (PO860_02440).
L-Leucine => L-Leucyl-tRNA. ATP + L-Leucine + tRNA(Leu) <=> AMP + Diphosphate + L-Leucyl-tRNA (R03657, EC 6.1.1.4). Catalysed by leucyl-tRNA synthetase: leuS (PO860_20220).
L-Lysine => L-Lysyl-tRNA. ATP + L-Lysine + tRNA(Lys) <=> AMP + Diphosphate + L-Lysyl-tRNA (R03658, EC 6.1.1.6). Catalysed by lysyl-tRNA synthetase, class II: lysS (PO860_17710).
L-Methionine => L-Methionyl-tRNA. ATP + L-Methionine + tRNA(Met) <=> AMP + Diphosphate + L-Methionyl-tRNA (R03659, EC 6.1.1.10). Catalysed by methionyl-tRNA synthetase: metG (PO860_02875), metG (PO860_09220).
L-Methionyl-tRNA + 10-Formyltetrahydrofolate <=> Tetrahydrofolate + N-Formylmethionyl-tRNA (R03940, EC 2.1.2.9). Catalysed by methionyl-tRNA formyltransferase: fmt (PO860_00305).
L-Phenylalanine => L-Phenylalanyl-tRNA(Phe). ATP + L-Phenylalanine + tRNA(Phe) <=> AMP + Diphosphate + L-Phenylalanyl-tRNA(Phe) (R03660, EC 6.1.1.20). Catalysed by phenylalanyl-tRNA synthetase alpha chain: pheS (PO860_21685); phenylalanyl-tRNA synthetase beta chain: pheT (PO860_21690).
L-Proline => L-Prolyl-tRNA(Pro). ATP + L-Proline + tRNA(Pro) <=> AMP + Diphosphate + L-Prolyl-tRNA(Pro) (R03661, EC 6.1.1.15). Catalysed by prolyl-tRNA synthetase: PO860_06325.
L-Serine => L-Seryl-tRNA(Ser). ATP + L-Serine + tRNA(Ser) <=> AMP + Diphosphate + L-Seryl-tRNA(Ser) (R03662, EC 6.1.1.11). Catalysed by seryl-tRNA synthetase: serS (PO860_07490).
L-Threonine => L-Threonyl-tRNA(Thr). ATP + L-Threonine + tRNA(Thr) <=> AMP + Diphosphate + L-Threonyl-tRNA(Thr) (R03663, EC 6.1.1.3). Catalysed by threonyl-tRNA synthetase: thrS (PO860_09425).
L-Tryptophan => L-Tryptophanyl-tRNA(Trp). ATP + L-Tryptophan + tRNA(Trp) <=> AMP + Diphosphate + L-Tryptophanyl-tRNA(Trp) (R03664, EC 6.1.1.2). Catalysed by tryptophanyl-tRNA synthetase: trpS (PO860_00135).
L-Valine => L-Valyl-tRNA(Val). ATP + L-Valine + tRNA(Val) <=> AMP + Diphosphate + L-Valyl-tRNA(Val) (R03665, EC 6.1.1.9). Catalysed by valyl-tRNA synthetase: PO860_07415.
L-Aspartate => L-Aspartyl-tRNA(Asp). tRNA(Asp) + L-Aspartate + ATP <=> L-Aspartyl-tRNA(Asp) + Diphosphate + AMP (R05577, EC 6.1.1.12). Catalysed by aspartyl-tRNA synthetase: aspS (PO860_05705).
L-Glutamate => L-Glutamyl-tRNA(Glu). tRNA(Glu) + L-Glutamate + ATP <=> L-Glutamyl-tRNA(Glu) + Diphosphate + AMP (R05578, EC 6.1.1.17). Catalysed by glutamyl-tRNA synthetase: gltX (PO860_17705).
L-Serine => L-Seryl-tRNA(Sec). ATP + L-Serine + tRNA(Sec) <=> AMP + Diphosphate + L-Seryl-tRNA(Sec) (R08218, EC 6.1.1.11). Catalysed by seryl-tRNA synthetase: serS.

Other genes on the map:
PO860_16330: tRNA-Ala [K14218]
PO860_18270: tRNA-Ala [K14218]
PO860_20580: tRNA-Ala [K14218]
PO860_20805: tRNA-Ala [K14218]
PO860_00435: tRNA-Arg [K14219]
PO860_07815: tRNA-Arg [K14219]
PO860_15140: tRNA-Arg [K14219]
PO860_18710: tRNA-Arg [K14219]
PO860_07380: tRNA-Asn [K14220]
PO860_06205: tRNA-Asp [K14221]
PO860_06210: tRNA-Asp [K14221]
PO860_07400: tRNA-Cys [K14222]
PO860_02150: tRNA-Gln [K14223]
PO860_03320: tRNA-Gln [K14223]
PO860_07770: tRNA-Glu [K14224]
PO860_07775: tRNA-Glu [K14224]
PO860_07780: tRNA-Glu [K14224]
PO860_00910: tRNA-Gly [K14225]
PO860_06525: tRNA-Gly [K14225]
PO860_19500: tRNA-Gly [K14225]
PO860_01930: tRNA-His [K14226]
PO860_16335: tRNA-Ile [K14227]
PO860_18275: tRNA-Ile [K14227]
PO860_20575: tRNA-Ile [K14227]
PO860_07565: tRNA-Leu [K14228]
PO860_09560: tRNA-Leu [K14228]
PO860_18415: tRNA-Leu [K14228]
PO860_21555: tRNA-Leu [K14228]
PO860_08540: tRNA-Lys [K14229]
PO860_12475: tRNA-Lys [K14229]
PO860_13855: tRNA-Ile [K14230]
PO860_16315: tRNA-Met [K14230]
PO860_16530: tRNA-Met [K14230]
PO860_18255: tRNA-Met [K14230]
PO860_20595: tRNA-Met [K14230]
PO860_01265: tRNA-Phe [K14231]
PO860_03380: tRNA-Pro [K14232]
PO860_05900: tRNA-Pro [K14232]
PO860_07805: tRNA-Pro [K14232]
PO860_05130: tRNA-Ser [K14233]
PO860_09260: tRNA-Ser [K14233]
PO860_19940: tRNA-Ser [K14233]
PO860_21265: tRNA-Ser [K14233]
PO860_00815: tRNA-Thr [K14234]
PO860_01215: tRNA-Thr [K14234]
PO860_06480: tRNA-Thr [K14234]
PO860_06545: tRNA-Trp [K14235]
PO860_06520: tRNA-Tyr [K14236]
PO860_06200: tRNA-Val [K14237]
PO860_17225: tRNA-Val [K14237]
